# RNA processing > RNA modification > mRNA methylation > N6-methyladenosine methylation reading

Organism: Brachypodium distachyon
Source: MapMan bin assignment (PLAZA 5.0)

RNA processing > RNA modification > mRNA methylation > N6-methyladenosine methylation reading > methylation reader (ECT) (11):
- LOC100841677 (uncharacterized LOC100841677)
- LOC100841624 (uncharacterized LOC100841624)
- LOC100846631 (uncharacterized LOC100846631)
- LOC100840334 (uncharacterized LOC100840334)
- LOC100822058 (uncharacterized LOC100822058)
- LOC100821870 (YTH domain-containing family protein 2)
- LOC100822023 (YTH domain-containing family protein 1)
- LOC100831633 (uncharacterized LOC100831633)
- Bradi3g06031
- LOC100846773 (uncharacterized LOC100846773)
- LOC100835140 (YTH domain-containing family protein 1)

Identifier: 16.5.8.2
Parent bin: RNA processing > RNA modification > mRNA methylation
Child terms with annotated genes: RNA processing > RNA modification > mRNA methylation > N6-methyladenosine methylation reading > methylation reader (ECT) (11)
